Organism: Beta vulgaris subsp. vulgaris
Source: MapMan bin assignment (MapMan store resource 534)

Terpenoids (67):
bv_008960_oryd, bv7_168880_agpd, bv8_186630_sidp, bv4_071240_tjgm, bv5_107250_xoga, bv9_208020_msix, bv4_092310_smfk, bv4_082030_iqsk, bv5_098340_qamf, bv6_132270_zngk, bv4_076060_thtr, bv2_029320_qkas, bv7_157540_nnye, bv4_071230_moyw, bv4_075310_eedo, bv3_064640_gopk, bv6_140080_kuop, bv_001500_ukhq, bv8_186610_hfuo, bv8_184070_arhy, bv6_133960_tqru, bv5_108410_dxgr, bv7_177990_otyh, bv4_080760_ypen, bv5_107230_qtix,
bv_008970_jjsa, bv8_201900_eroi, bv_003210_fkxn, bv5_099910_warg, bv6_146710_tkdd, bv9_216610_mruj, bv6_153170_mqhd, bv5_117060_pcwk, bv4_081630_wcks, bv9_215930_gjzd, bv8_184270_wpfr, bv2_043260_rctr, bv8_184050_qfsi, bv4_092620_mtkg, bv_003570_qsqa, bv6_137830_mzda, bv8_199280_kzxt, bv4_076960_rneg, bv4_085480_jqtz, bv2_035960_azac, bv5_109040_dspa, bv9_216620_hxwj, bv2_026900_yyoi, bv4_075540_gjxt, bv3_062500_fcof,
bv9_206140_tayh, bv3_053400_jttk, bv4_090610_tmhx, bv6_128510_aoiz, bv1_016650_zdjm, bv9_213360_ratq, bv5_101200_yisx, bv1_014580_yhpt, bv7_161220_hjdo, bv8_184060_jwrr, bv8_201930_mjfy, bv2_035990_fyxk, bv4_090750_qooo, bv4_071260_anit, bv9_217920_kzts, bv4_084680_nwhx, bv4_071250_miea

Phenolics (61):
bv1_000190_ckiq, bv8_183810_zcfp, bv6_140440_rwdj, bv6_136690_fscn, bv9_224290_aryh, bv9_224260_paaa, bv6_136670_zqxa, bv2_036880_ugrg, bv1_018760_ejxc, bv1_018770_zsda, bv3_068600_rzac, bv4_071280_wxaf, bv7_161880_rxjj, bv8_183760_kezf, bv1_016260_osqw, bv2_042450_ykre, bv1_016280_yykw, bv6_136680_juie, bv8_202170_qmjz, bv9_203150_oifo, bv1_018740_qrnh, bv9_220490_qkoy, bv5_127140_aqog, bv8_198680_pggz, bv2_036940_hhmn,
bv5_099640_mxeq, bv1_012740_mcix, bv1_016220_esny, bv3_049860_psyj, bv8_183840_ygjh, bv7_178220_dkoc, bv8_183770_ezfz, bv8_201960_mifq, bv9_204130_odxp, bv8_194720_ktpf, bv9_224300_ttcr, bv6_140060_stjc, bv9_224280_wrdn, bv6_152260_oprd, bv4_074550_yxcm, bv8_183870_dzpu, bv5_101480_imzu, bv6_151690_pgae, bv3_068610_iiyf, bv1_018750_wmqt, bv7_167140_uxow, bv1_007170_shyy, bv1_016270_egcp, bv6_130650_qoxn, bv6_148540_kkkj,
bv8_183910_sjpm, bv_000900_iwkj, bv3_059540_yriq, bv5_126130_mayi, bv5_107720_oxnj, bv7_175810_xpad, bv3_050970_mqsu, bv7_169060_hrui, bv8_183850_oohj, bv3_050010_rzzx, bv9_210980_izsj

Betaines (4):
bv_013240_gpfq, bv5_116250_aodi, bv6_146100_wdro, bv5_116230_ntjn

MapMan bin: Secondary metabolism
Identifier: 9
Child terms with annotated genes: Secondary metabolism > terpenoids (67); Secondary metabolism > phenolics (61); Secondary metabolism > betaines (4)
